Glutathione metabolism in Photobacterium aquimaris

Class: Sulfur metabolism. Proteins placed by automatic annotation (unreviewed entries).

Member: glutathione gamma-glutamate hydrolase (EC 3.4.19.13); gamma-glutamyltransferase (EC 2.3.2.2). Genes: ggt (PAQU9191_03267, A0A1Y6L3J1)
  an S-substituted glutathione + H2O = an S-substituted L-cysteinylglycine + L-glutamate [RHEA:59468]
  glutathione + H2O = L-cysteinylglycine + L-glutamate [RHEA:28807]
  an N-terminal (5-L-glutamyl)-[peptide] + an alpha-amino acid = 5-L-glutamyl amino acid + an N-terminal L-alpha-aminoacyl-[peptide] [RHEA:23904]
